# Various types of N-glycan biosynthesis - Teleopsis dalmanni (Malaysian stalk-eyed fly)
KEGG pathway tda00513
Organism: Teleopsis dalmanni (Malaysian stalk-eyed fly) (Eukaryotes > Animals > Insects > Diptera)
Genes are placed on KEGG's reference pathway by orthology. The organism may not use every step.
Class: Metabolism > Glycan biosynthesis and metabolism

Reactions
- (Glc)3 (GlcNAc)2 (Man)9 (PP-Dol)1 + Protein asparagine => Dolichyl diphosphate + (Glc)3 (GlcNAc)2 (Man)9 (Asn)1. Protein asparagine + G00008 <=> Dolichyl diphosphate + G00009 (R05976, EC 2.4.99.18). Catalysed by dolichyl-diphosphooligosaccharide---protein glycosyltransferase subunit 4: 119681048; dolichyl-diphosphooligosaccharide---protein glycosyltransferase: 119671584, 119671722, Stt3B (119678559); dolichyl-diphosphooligosaccharide---protein glycosyltransferase subunit 1 (ribophorin I): 119669777; dolichyl-diphosphooligosaccharide---protein glycosyltransferase subunit 2 (ribophorin II): 119678620, 119686426; dolichyl-diphosphooligosaccharide---protein glycosyltransferase subunit DAD1/OST2: Dad1 (119687157); dolichyl-diphosphooligosaccharide---protein glycosyltransferase subunit DDOST/WBP1: Ost48 (119670267); dolichyl-diphosphooligosaccharide---protein glycosyltransferase subunit MAGT1/TUSC3: Ostgamma (119687611); oligosaccharyltransferase complex subunit OSTC: 119689040; transmembrane protein 258: 119672204, kud (119672206); dolichyl-diphosphooligosaccharide--protein glycosyltransferase subunit KCP2: 119682325.
- (GlcNAc)2 (Man)9 (Asn)1 => (GlcNAc)2 (Man)8 (Asn)1. H2O + G00011 <=> D-Mannose + G10694 (R06722, EC 3.2.1.209). Catalysed by endoplasmic reticulum Man9GlcNAc2 1,2-alpha-mannosidase: 119680179, 119680631.
- (GlcNAc)2 (Man)8 (Asn)1 => (GlcNAc)2 (Man)5 (Asn)1. G10694 + 3 H2O <=> G00012 + 3 D-Mannose (R12479, EC 3.2.1.113). Catalysed by mannosyl-oligosaccharide alpha-1,2-mannosidase: alpha-Man-Ia (119671145).
- (GlcNAc)2 (Man)5 (Asn)1 => (GlcNAc)3 (Man)5 (Asn)1. UDP-N-acetyl-D-glucosamine + G00012 <=> UDP + G00013 (R05983, EC 2.4.1.101). Catalysed by alpha-1,3-mannosyl-glycoprotein beta-1,2-N-acetylglucosaminyltransferase: 119681575, 119682162.
- (GlcNAc)3 (Man)5 (Asn)1 => (GlcNAc)3 (Man)3 (Asn)1. G00013 + 2 H2O <=> G00014 + 2 alpha-D-Mannose (R05984, EC 3.2.1.114). Catalysed by alpha-mannosidase II: 119663712, 119663713, 119679537, 119679563, 119679940, 119684395.
- (GlcNAc)3 (Man)3 (Asn)1 => (GlcNAc)4 (Man)3 (Asn)1. UDP-N-acetyl-D-glucosamine + G00014 <=> UDP + G00015 (R05985, EC 2.4.1.143). Catalysed by alpha-1,6-mannosyl-glycoprotein beta-1,2-N-acetylglucosaminyltransferase: Mgat2 (119685554).
- (GlcNAc)4 (Man)3 (Asn)1 => Core fucose. GDP-L-fucose + G00015 <=> GDP + Core fucose (R05988, EC 2.4.1.68). Catalysed by glycoprotein 6-alpha-L-fucosyltransferase: FucT6 (119669890).
- (GlcNAc)4 (Man)3 (Xyl)1 (Asn)1 => (GlcNAc)4 (LFuc)1 (Man)3 (Xyl)1 (Asn)1. GDP-L-fucose + G00179 <=> GDP + G13056 (R09318, EC 2.4.1.214). Catalysed by glycoprotein 3-alpha-L-fucosyltransferase: FucTA (119671150).
- (GlcNAc)3 (Man)3 (Asn)1 => (GlcNAc)3 (LFuc)1 (Man)3 (Asn)1. GDP-L-fucose + G00014 <=> GDP + G10770 (R09319, EC 2.4.1.68). Catalysed by glycoprotein 6-alpha-L-fucosyltransferase: FucT6.
- (Gal)1 (GlcNAc)3 (LFuc)1 (Man)3 (Asn)1 => (Gal)1 (GlcNAc)2 (LFuc)1 (Man)3 (Asn)1. G13057 + H2O <=> N-Acetyl-D-glucosamine + G13058 (R09323, EC 3.2.1.52). Catalysed by hexosaminidase: 119680382.
- (Gal)1 (GlcNAc)2 (LFuc)1 (Man)3 (Asn)1 => (Gal)1 (GlcNAc)2 (LFuc)2 (Man)3 (Asn)1. GDP-L-fucose + G13058 <=> GDP + G13059 (R09324, EC 2.4.1.-). Catalysed by alpha-1,3-fucosyltransferase: 119666395, 119667017, 119667021, 119679284.
- (GlcNAc)3 (LFuc)1 (Man)3 (Asn)1 => (GlcNAc)3 (LFuc)2 (Man)3. GDP-L-fucose + G10770 <=> GDP + G05477 (R11318, EC 2.4.1.214). Catalysed by glycoprotein 3-alpha-L-fucosyltransferase: FucTA.
- (GlcNAc)3 (LFuc)2 (Man)3 => (GlcNAc)2 (LFuc)2 (Man)3 (Asn)1. G05477 + H2O <=> G10920 + N-Acetyl-D-glucosamine (R11317, EC 3.2.1.52). Catalysed by beta-hexosaminidase Fdl: 119678699, 119678700.
- UDP-N-acetyl-D-glucosamine + N-Acetyl-D-glucosaminyldiphosphodolichol <=> UDP + N,N'-Chitobiosyldiphosphodolichol (R05970, EC 2.4.1.141). Catalysed by beta-1,4-N-acetylglucosaminyltransferase: 119676912, 119686275; beta-1,4-N-acetylglucosaminyltransferase: Alg14 (119671525).
- GDP-D-mannose + N,N'-Chitobiosyldiphosphodolichol <=> GDP + G00003 (R05972, EC 2.4.1.142). Catalysed by beta-1,4-mannosyltransferase: 119677232, 119681458, 119681891.
- GDP-D-mannose + G00003 <=> GDP + G00004 (R05973, EC 2.4.1.132). Catalysed by alpha-1,3/alpha-1,6-mannosyltransferase: Alg2 (119668099).
- UDP-N-acetyl-D-glucosamine + G00015 <=> UDP + G00020 (R05987, EC 2.4.1.145). Catalysed by alpha-1,3-mannosylglycoprotein beta-1,4-N-acetylglucosaminyltransferase A/B: 119673376, 119676006, 119676012.
- G00005 + GDP-D-mannose <=> G10526 + GDP (R06127, EC 2.4.1.131). Catalysed by alpha-1,2-mannosyltransferase: Alg11 (119672400).
- G10526 + GDP-D-mannose <=> G00006 + GDP (R06128, EC 2.4.1.131). Catalysed by alpha-1,2-mannosyltransferase: Alg11.
- GDP-D-mannose + G00004 <=> GDP + G00005 (R06238, EC 2.4.1.257). Catalysed by alpha-1,3/alpha-1,6-mannosyltransferase: Alg2.
- Dolichyl phosphate D-mannose + G00006 <=> Dolichyl phosphate + G10595 (R06258, EC 2.4.1.258). Catalysed by alpha-1,3-mannosyltransferase: Alg3 (119677809).
- Dolichyl phosphate D-mannose + G10596 <=> Dolichyl phosphate + G10597 (R06260, EC 2.4.1.260). Catalysed by alpha-1,6-mannosyltransferase: 119677131, Alg12 (119680826).
- Dolichyl phosphate D-mannose + G10597 <=> Dolichyl phosphate + G00007 (R06261, EC 2.4.1.261). Catalysed by alpha-1,2-mannosyltransferase: Alg9 (119682524).

Interactions and regulation (reference wiring, genes placed by orthology)
- Key: -> activation, -| inhibition, => induced expression, =| repressed expression, --- binding, -+- dissociation, ..> indirect effect, -/- lost interaction, ... state change.
- 119680179 [MAN1B]/119680631 [MAN1B] is linked to alpha-Man-Ia (relation type not given)
- alpha-Man-Ia is linked to 119681575 [MGAT1]/119682162 [MGAT1] (relation type not given)
- 119681575 [MGAT1]/119682162 [MGAT1] is linked to 119663712 [MAN2] group (119663712 [MAN2], 119663713 [MAN2], 119679537 [MAN2], 119679563 [MAN2], 119679940 [MAN2], 119684395 [MAN2]) (relation type not given)
- 119663712 [MAN2] group is linked to Mgat2 (relation type not given)
- FucTA is linked to Hexo1 group (Hexo1, 119670233 [HEXA_B], 119670235 [HEXA_B], 119670237 [HEXA_B], 119687523 [HEXA_B]) (relation type not given)

Other genes on the map
- 119670233: chitooligosaccharidolytic beta-N-acetylglucosaminidase-like [K12373; EC 3.2.1.52]
- 119670235: chitooligosaccharidolytic beta-N-acetylglucosaminidase-like [K12373; EC 3.2.1.52]
- 119670237: chitooligosaccharidolytic beta-N-acetylglucosaminidase-like [K12373; EC 3.2.1.52]
- Hexo1 (119674391): chitooligosaccharidolytic beta-N-acetylglucosaminidase [K12373; EC 3.2.1.52]
- 119687523: beta-hexosaminidase subunit beta-like [K12373; EC 3.2.1.52]

Modules complete in this genome
- N-glycosylation by oligosaccharyltransferase (M00072)
